spermine and spermidine degradation III

Organism: Oryza meridionalis
Source: OmeridionalisCyc enzyme list, placed on PMN pathways by enzyme name (computationally predicted pathway/genome database)

Identifier: PWY-6441
Synonyms: polyamine degradation III
Pathway class: Spermine and Spermidine Degradation
Evidence in the reference record: computational

Summary (from the reference record of this pathway):
General Background Polyamines are widespread in both prokaryotes and eukaryotes, with spermine, spermidine, and putrescine being the most abundant ones. Polyamines play important roles in cell growth and differentiation, in responses to abiotic stress such as potassium deficiency, osmotic shock, drought and salt stress, and in plant-pathogen interactions. In plants, polyamines can be degraded via two routes, the so-called terminal catabolic pathway and the back-conversion pathway. In both cases, H2O2 was produced as a by-product. In the terminal catabolic pathway, plant apoplastic polyamine oxidases (PAOs) oxidize spermine and spermidine to 1,3-diaminopropane, H2O2 and the corresponding aminoaldehydes. These compounds cannot be converted directly to other polyamines. Therefore, this route is referred to as the terminal catabolic pathway [PMID 16406305]. In the back-conversion pathway, polyamines are interconverted. The peroxisome-localized PAOs oxidize spermine to spermidine, and consequently oxidize spermidine to putrescine [PMID 18583528]. Putrescine can be further degraded by putrescine oxidase (see putrescine degradation IV). About This Pathway In the back-conversion pathway, unlike in mammals where acetyl-derivatives of spermine and spemidine are the best substrates of PAOs, the plant PAOs characterized so far act much better on spermine and/or spermidine than their acetyl-derivatives [PMID 18583528, 18703589, 16778015].

Reaction steps:
1. spermine + dioxygen + H2O => spermidine + 3-aminopropanal + hydrogen peroxide (EC 1.5.3.17, 1.5.3.16; RXN-9015)
   enzyme: spermine oxidase, encoded by OMERI08G02650, OMERI01G11830, OMERI02G31570, OMERI04G17950, OMERI10G05380, OMERI01G39700, OMERI04G21390, OMERI04G24600, OMERI10G13230
2. spermidine + dioxygen + H2O => putrescine + 3-aminopropanal + hydrogen peroxide (EC 1.5.3.17; RXN-12089)
   enzyme: spermidine oxidase, encoded by OMERI08G02650, OMERI01G11830, OMERI02G31570, OMERI04G17950, OMERI10G05380, OMERI01G39700, OMERI04G21390, OMERI04G24600, OMERI10G13230

Genes (9): OMERI08G02650, OMERI01G11830, OMERI02G31570, OMERI04G17950, OMERI10G05380, OMERI01G39700, OMERI04G21390, OMERI04G24600, OMERI10G13230
